A KEGG organism pathway
Organism: Altererythrobacter epoxidivorans (Prokaryotes > Bacteria > Alphaproteobacteria > Altererythrobacter)
The steps and any description are KEGG's general ones. This genome's genes are matched to them by orthology.

## Reactions
* D-Glucose 1-phosphate => UDP-glucose. UTP + D-Glucose 1-phosphate <=> Diphosphate + UDP-glucose (R00289, EC 2.7.7.9). Catalysed by UTP--glucose-1-phosphate uridylyltransferase: AMC99_02397.
* D-Glucose => D-Glucose 6-phosphate. ATP + D-Glucose <=> ADP + D-Glucose 6-phosphate (R00299, EC 2.7.1.2). Catalysed by glucokinase: AMC99_02036.
* D-Glucose 6-phosphate <=> D-Fructose 6-phosphate (R00771, EC 5.3.1.9). Catalysed by glucose-6-phosphate isomerase: AMC99_00912.
* UDP-glucose + D-Glucose 6-phosphate => alpha,alpha'-Trehalose 6-phosphate. UDP-glucose + alpha-D-Glucose 6-phosphate <=> UDP + alpha,alpha'-Trehalose 6-phosphate (R02737, EC 2.4.1.15). Catalysed by trehalose 6-phosphate synthase: AMC99_00883.
* alpha,alpha'-Trehalose 6-phosphate => alpha,alpha-Trehalose. alpha,alpha'-Trehalose 6-phosphate + H2O <=> alpha,alpha-Trehalose + Orthophosphate (R02778, EC 3.1.3.12). Catalysed by trehalose 6-phosphate phosphatase: AMC99_00881.
* Cellobiose => D-Glucose. Cellobiose + H2O <=> 2 D-Glucose (R00306, EC 3.2.1.21). Catalysed by beta-glucosidase: AMC99_02452.
* Cellodextrin => Cellobiose + D-Glucose. Cellodextrin + (n-2) H2O <=> (n-2) D-Glucose + Cellobiose (R02887, EC 3.2.1.21). Catalysed by beta-glucosidase: AMC99_02452.
* beta-D-Glucoside => D-Glucose. beta-D-Glucoside + H2O <=> D-Glucose + ROH (R03527, EC 3.2.1.21). Catalysed by beta-glucosidase: AMC99_02452.

This pathway is Starch and sucrose metabolism - Altererythrobacter epoxidivorans.
KEGG pathway aep00500
Class: Metabolism > Carbohydrate metabolism
